EMBL GEMs Aquisalimonas asiatica CGMCC 1 6291: Cysteine Metabolism
Organism: Aquisalimonas asiatica CGMCC 1 6291
12 reactions and 17 genes.
The model file names no subsystems; reactions are grouped by the subsystem or pathway that their identifiers have in BiGG, VMH, KEGG or MetaCyc, so a group may be only a fragment of its pathway.

- Cys-Gly + H2O → L-Cysteine + Glycine in the cytosol. Alanyl aminopeptidase (cys-gly) (EC 3.4.13.18), encoded by WP_091638903.1 or WP_091639767.1 or WP_091640249.1.
- L-Cysteine + H2O → Hydrogen sulfide + Ammonium + Pyruvate in the cytosol. Cysteine Desulfhydrase (EC 4.4.1.8), encoded by WP_091640658.1.
- O-Acetyl-L-serine + Hydrogen sulfide → Acetate + L-Cysteine + H+ in the cytosol. Cysteine synthase (EC 2.5.1.65), encoded by WP_091639632.1 or WP_091646301.1.
- L-Cysteine → L-Alanine + Sulfur in the cytosol. Cysteine desulfurase, encoded by WP_091638903.1.
- ATP + GTP + H2O + Sulfate → Adenosine 5'-phosphosulfate + GDP + Phosphate + Diphosphate in the cytosol. Sulfate adenyltransferase (EC 2.7.7.4), encoded by WP_091639616.1.
- Adenosine 5'-phosphosulfate + ATP → ADP + H+ + 3'-Phosphoadenylyl sulfate in the cytosol. Adenylyl-sulfate kinase (EC 2.7.1.25), encoded by WP_091644464.1.
- 3'-Phosphoadenylyl sulfate + Reduced thioredoxin → 2 H+ + Adenosine 3',5'-bisphosphate + Sulfite + Oxidized thioredoxin in the cytosol. Phosphoadenylyl-sulfate reductase (thioredoxin) (EC 1.8.4.8), encoded by WP_091638968.1 or WP_091641246.1 or (WP_091641246.1 and WP_091642195.1) or (WP_091641246.1 and WP_091646225.1).
- H2O + Adenosine 3',5'-bisphosphate → AMP + Phosphate in the cytosol. 3',5'-bisphosphate nucleotidase (EC 3.1.3.7), encoded by WP_091641160.1 or WP_091645332.1.
- Glutaredoxin (reduced) + 3'-Phosphoadenylyl sulfate → Glutaredoxin (oxidized) + 2 H+ + Adenosine 3',5'-bisphosphate + Sulfite in the cytosol. Phosphoadenylyl-sulfate reductase (glutaredoxin) (EC 1.8.4.8), encoded by WP_091641246.1 or WP_091642375.1 or (WP_091641246.1 and WP_091642375.1).
- Acetyl-CoA + L-Serine ⇌ O-Acetyl-L-serine + CoA in the cytosol. Serine O-acetyltransferase (EC 2.3.1.30), encoded by WP_091638901.1.
- O-Acetyl-L-serine + Thiosulfate → Acetate + S-Sulfo-L-cysteine in the cytosol. O-acetyl-L-serine sulfhydrylase (EC 2.5.1.47), encoded by WP_091640042.1.
- 2 Reduced glutathione + S-Sulfo-L-cysteine → L-Cysteine + Oxidized glutathione + H+ + Sulfite in the cytosol. S-sulfo-L-cysteine sulfite lyase, no gene assigned.

Genes: WP_091644464.1, WP_091638903.1, WP_091639767.1, WP_091640249.1, WP_091641160.1, WP_091645332.1, WP_091640658.1, WP_091639632.1, WP_091646301.1, WP_091638968.1, WP_091641246.1, WP_091642195.1, WP_091646225.1, WP_091642375.1, WP_091639616.1, WP_091638901.1, WP_091640042.1